Carbohydrate-active enzymes of one genome, by CAZy family (locus or protein name [GenBank protein]).
Glycoside Hydrolases (GH) in 51 proteins; GlycosylTransferases (GT) in 43 proteins; Carbohydrate Esterases (CE) in 6 proteins; Carbohydrate-Binding Modules (CBM) in 8 proteins

GH1 (3): EAF06_07140 [QIF73608.1]; EAF06_06115 [QIF76678.1]; EAF06_12350 [QIF74537.1]
GH2 (2): EAF06_00540 [QIF72448.1]; EAF06_18405 [QIF75592.1]
GH3 (2): EAF06_03350 (BglX) [QIF72925.1]; EAF06_22225 [QIF76279.1]
GH4 (2): EAF06_14675 [QIF74942.1]; EAF06_01155 [QIF72560.1]
GH8 (1): EAF06_11275 (fragment) [QIF74342.1]
GH13 (4): EAF06_02180 [QIF72746.1]; EAF06_15340 (TreC) [QIF75064.1]; EAF06_11495 [QIF74384.1]; EAF06_23550 [QIF76501.1]
GH23 (4): EAF06_07450 [QIF73666.1]; EAF06_22900 [QIF76391.1]; EAF06_16380 [QIF75239.1]; EAF06_05460 [QIF73312.1]
GH23+CBM50+CBM50 (1): EAF06_17510 [QIF75442.1]
GH24 (2): EAF06_22475 [QIF76322.1]; EAF06_16150 [QIF75198.1]
GH25 (1): EAF06_03185 [QIF72896.1]
GH31 (2): EAF06_11970 [QIF74472.1]; EAF06_13140 [QIF74671.1]
GH32 (3): EAF06_04485 [QIF73138.1]; EAF06_17935 [QIF75513.1]; EAF06_25080 [QIF76928.1]
GH36 (2): EAF06_17925 [QIF75511.1]; EAF06_25090 [QIF76929.1]
GH37 (2): EAF06_11210 [QIF74332.1]; EAF06_22920 [QIF76395.1]
GH38 (1): EAF06_20310 [QIF75927.1]
GH63 (1): EAF06_08950 [QIF73918.1]
GH65 (1): EAF06_23585 [QIF76507.1]
GH73 (1): EAF06_22090 (FlgJ) [QIF76253.1]
GH77 (1): EAF06_10695 [QIF74234.1]
GH102 (1): EAF06_06605 [QIF73515.1]
GH103 (1): EAF06_06040 [QIF73408.1]
GH104 (1): EAF06_13430 [QIF74725.1]
GH186 (2): EAF06_21930 [QIF76787.1]; EAF06_23970 [QIF76574.1]
GHnc (5): EAF06_25015 [QIF76923.1]; EAF06_07680 [QIF73709.1]; EAF06_06825 [QIF73553.1]; EAF06_11490 [QIF74383.1]; EAF06_22175 (YceG) [QIF76269.1]
GT2 (6): EAF06_03985 [QIF73042.1]; EAF06_11285 [QIF74344.1]; EAF06_11765 [QIF74432.1]; EAF06_21800 (PgaC) [QIF76201.1]; EAF06_21935 [QIF76223.1]; EAF06_18490 [QIF75608.1]
GT4 (8): EAF06_02915 [QIF72854.1]; EAF06_19480 [QIF75784.1]; EAF06_15610 [QIF75111.1]; EAF06_19475 [QIF76771.1]; EAF06_19460 [QIF75781.1]; EAF06_11800 [QIF74439.1]; EAF06_11840 [QIF74447.1]; EAF06_11825 [QIF74444.1]
GT5 (1): EAF06_10755 [QIF74246.1]
GT8 (3): EAF06_11815 [QIF74442.1]; EAF06_11830 [QIF74445.1]; EAF06_11820 [QIF74443.1]
GT9 (3): EAF06_11790 (RfaC) [QIF74437.1]; EAF06_11785 [QIF74436.1]; EAF06_11845 (RfaQ) [QIF74448.1]
GT19 (1): EAF06_17360 [QIF75419.1]
GT20 (1): EAF06_02010 [QIF72718.1]
GT26 (2): EAF06_02895 [QIF72851.1]; EAF06_12720 [QIF74599.1]
GT28 (1): EAF06_16910 [QIF75333.1]
GT30 (1): EAF06_11850 [QIF74449.1]
GT35 (2): EAF06_10750 [QIF74245.1]; EAF06_10700 [QIF74235.1]
GT51 (4): EAF06_10580 [QIF74214.1]; EAF06_09600 [QIF74036.1]; EAF06_17200 [QIF75387.1]; EAF06_05265 [QIF73274.1]
GT56 (1): EAF06_12710 [QIF74597.1]
GT73 (1): EAF06_11805 (WaaZ) [QIF74440.1]
GT83 (1): EAF06_04000 [QIF73045.1]
GT119 (2): EAF06_19830 (RodA) [QIF75847.1]; EAF06_16905 [QIF75332.1]
GT120 (1): EAF06_12715 [QIF74598.1]
GT121 (1): EAF06_11795 (RfaL) [QIF74438.1]
GTnc (2): EAF06_19380 (NrfB) [QIF75768.1]; EAF06_02900 [QIF72852.1]
GTnc+GTnc (1): EAF06_19490 [QIF75786.1]
CE4+GH153 (1): EAF06_21805 (PgaB) [QIF76202.1]
CE8 (1): EAF06_20525 [QIF75961.1]
CE9 (2): EAF06_20025 [QIF75878.1]; EAF06_09225 (NagA) [QIF73968.1]
CE11 (1): EAF06_16940 [QIF75339.1]
CEnc (1): EAF06_01150 [QIF72559.1]
CBM5+CBM5+CBM5+CBM5+CBM5+GH18 (1): EAF06_10275 [QIF74155.1]
CBM34+GH13 (1): EAF06_18680 [QIF75640.1]
CBM48+GH13 (2): EAF06_10770 [QIF74249.1]; EAF06_10765 [QIF74248.1]
CBM50 (3): EAF06_01810 (MepM) [QIF72681.1]; EAF06_06245 (NlpD) [QIF73446.1]; EAF06_05860 (LysM) [QIF73378.1]

The entry described above is Escherichia coli CM IVRI KOL-1.